Protein lipoylation via endogenous pathway in Rathayibacter tritici

Class: Protein modification. Proteins placed by automatic annotation (unreviewed entries).

Sub-pathway: protein N(6)-(lipoyl)lysine from octanoyl-[acyl-carrier-protein]
Step 1 of 2: lipoyl(octanoyl) transferase (EC 2.3.1.181). Genes: lipB (A6122_1502, A0A160KT60)
  octanoyl-[ACP] + L-lysyl-[protein] = N(6)-octanoyl-L-lysyl-[protein] + holo-[ACP] + H(+) [RHEA:17665]
Step 2 of 2: lipoyl synthase (EC 2.8.1.8). Genes: lipA (A6122_1503, A0A160KSE9)
  [[Fe-S] cluster scaffold protein carrying a second [4Fe-4S](2+) cluster] + N(6)-octanoyl-L-lysyl-[protein] + 2 oxidized [2Fe-2S]-[ferredoxin] + 2 S-adenosyl-L-methionine + 4 H(+) = [[Fe-S] cluster scaffold protein] + N(6)-[(R)-dihydrolipoyl]-L-lysyl-[protein] + 4 Fe(3+) + 2 hydrogen sulfide + 2 5'-deoxyadenosine + 2 L-methionine + 2 reduced [2Fe-2S]-[ferredoxin] [RHEA:16585]
